Valine, leucine and isoleucine degradation - Sandaracinobacteroides saxicola
KEGG pathway sand00280
Organism: Sandaracinobacteroides saxicola (Prokaryotes > Bacteria > Alphaproteobacteria > Sandaracinobacteroides)
Genes are placed on KEGG's reference pathway by orthology. The organism may not use every step.
Class: Metabolism > Amino acid metabolism

## Propanoyl-CoA metabolism, propanoyl-CoA => succinyl-CoA (module M00741, complete in this genome)
(1) Propanoyl-CoA => (S)-Methylmalonyl-CoA. ATP + Propanoyl-CoA + HCO3- <=> ADP + Orthophosphate + (S)-Methylmalonyl-CoA (R01859, EC 6.4.1.3). Catalysed by propionyl-CoA carboxylase alpha subunit: H3309_03625; propionyl-CoA carboxylase beta subunit: H3309_12470.
(2) (S)-Methylmalonyl-CoA <=> (R)-Methylmalonyl-CoA. (R)-Methylmalonyl-CoA <=> (S)-Methylmalonyl-CoA (R02765, EC 5.1.99.1). Catalysed by methylmalonyl-CoA/ethylmalonyl-CoA epimerase: mce (H3309_10095).
(3) (R)-Methylmalonyl-CoA <=> Succinyl-CoA (R00833, EC 5.4.99.2). Catalysed by methylmalonyl-CoA mutase: scpA (H3309_00245).

## Leucine degradation, leucine => acetoacetate + acetyl-CoA (module M00036, partly present)
(1) L-Leucine <=> 4-Methyl-2-oxopentanoate. L-Leucine + 2-Oxoglutarate <=> 4-Methyl-2-oxopentanoate + L-Glutamate (R01090, EC 2.6.1.42). Catalysed by branched-chain amino acid aminotransferase: H3309_05700.
(2) 4-Methyl-2-oxopentanoate + Enzyme N6-(lipoyl)lysine => [Dihydrolipoyllysine-residue (2-methylpropanoyl)transferase] S-(3-methylbutanoyl)dihydrolipoyllysine. 4-Methyl-2-oxopentanoate + Thiamin diphosphate <=> 3-Methyl-1-hydroxybutyl-ThPP + CO2 (R07601, EC 1.2.4.4). Catalysed by 2-oxoisovalerate dehydrogenase E1 component: H3309_00780. Then: 3-Methyl-1-hydroxybutyl-ThPP + Enzyme N6-(lipoyl)lysine <=> [Dihydrolipoyllysine-residue (2-methylpropanoyl)transferase] S-(3-methylbutanoyl)dihydrolipoyllysine + Thiamin diphosphate (R07602, EC 1.2.4.4). Catalysed by 2-oxoisovalerate dehydrogenase E1 component: H3309_00780.
(3) [Dihydrolipoyllysine-residue (2-methylpropanoyl)transferase] S-(3-methylbutanoyl)dihydrolipoyllysine => 3-Methylbutanoyl-CoA + Enzyme N6-(dihydrolipoyl)lysine. Reaction R04097. No gene is listed for this step.
(4) Enzyme N6-(dihydrolipoyl)lysine => Enzyme N6-(lipoyl)lysine. Enzyme N6-(dihydrolipoyl)lysine + NAD+ <=> Enzyme N6-(lipoyl)lysine + NADH + H+ (R07618, EC 1.8.1.4). Catalysed by dihydrolipoyl dehydrogenase: lpdA (H3309_03380), lpdA (H3309_15930).
(5) From the product of step 3: 3-Methylbutanoyl-CoA => 3-Methylcrotonyl-CoA. 3-Methylbutanoyl-CoA + FAD <=> 3-Methylcrotonyl-CoA + FADH2 (R04095, EC 1.3.8.4, 1.3.8.7). Catalysed by acyl-CoA dehydrogenase: H3309_00170, H3309_06110, H3309_06805, H3309_13585, H3309_13790, H3309_13870; isovaleryl-CoA dehydrogenase: H3309_05975.
(6) 3-Methylcrotonyl-CoA => 3-Methylglutaconyl-CoA. ATP + 3-Methylcrotonyl-CoA + HCO3- <=> ADP + Orthophosphate + 3-Methylglutaconyl-CoA (R04138, EC 6.4.1.4). Catalysed by 3-methylcrotonyl-CoA carboxylase alpha subunit: H3309_05980; 3-methylcrotonyl-CoA carboxylase beta subunit: H3309_06000.
(7) 3-Methylglutaconyl-CoA <=> (S)-3-Hydroxy-3-methylglutaryl-CoA. (S)-3-Hydroxy-3-methylglutaryl-CoA <=> 3-Methylglutaconyl-CoA + H2O (R02085, EC 4.2.1.18). Catalysed by methylglutaconyl-CoA hydratase: H3309_05995.
(8) (S)-3-Hydroxy-3-methylglutaryl-CoA => Acetoacetate. (S)-3-Hydroxy-3-methylglutaryl-CoA <=> Acetyl-CoA + Acetoacetate (R01360, EC 4.1.3.4). Catalysed by hydroxymethylglutaryl-CoA lyase: H3309_07640, H3309_09655.

## Further reactions
3-Methyl-2-oxobutanoic acid + Thiamin diphosphate => 2-Methyl-1-hydroxypropyl-ThPP. 3-Methyl-2-oxobutanoic acid + Thiamin diphosphate <=> 2-Methyl-1-hydroxypropyl-ThPP + CO2 (R07599, EC 1.2.4.4). Catalysed by 2-oxoisovalerate dehydrogenase E1 component: H3309_00780.
2-Methyl-1-hydroxypropyl-ThPP + Enzyme N6-(lipoyl)lysine <=> [Dihydrolipoyllysine-residue (2-methylpropanoyl)transferase] S-(2-methylpropanoyl)dihydrolipoyllysine + Thiamin diphosphate (R07600, EC 1.2.4.4). Catalysed by 2-oxoisovalerate dehydrogenase E1 component: H3309_00780.
(S)-3-Methyl-2-oxopentanoic acid + Thiamin diphosphate => 2-Methyl-1-hydroxybutyl-ThPP. (S)-3-Methyl-2-oxopentanoic acid + Thiamin diphosphate <=> 2-Methyl-1-hydroxybutyl-ThPP + CO2 (R07603, EC 1.2.4.4). Catalysed by 2-oxoisovalerate dehydrogenase E1 component: H3309_00780.
Enzyme N6-(lipoyl)lysine + 2-Methyl-1-hydroxybutyl-ThPP => [Dihydrolipoyllysine-residue (2-methylpropanoyl)transferase] S-(2-methylbutanoyl)dihydrolipoyllysine + Thiamin diphosphate. 2-Methyl-1-hydroxybutyl-ThPP + Enzyme N6-(lipoyl)lysine <=> [Dihydrolipoyllysine-residue (2-methylpropanoyl)transferase] S-(2-methylbutanoyl)dihydrolipoyllysine + Thiamin diphosphate (R07604, EC 1.2.4.4). Catalysed by 2-oxoisovalerate dehydrogenase E1 component: H3309_00780.
(S)-2-Methylbutanoyl-CoA => 2-Methylbut-2-enoyl-CoA. (S)-2-Methylbutanoyl-CoA + Acceptor <=> 2-Methylbut-2-enoyl-CoA + Reduced acceptor (R03172, EC 1.3.8.7). Catalysed by acyl-CoA dehydrogenase: H3309_00170, H3309_06110, H3309_06805, H3309_13585, H3309_13790, H3309_13870.
2-Methylbut-2-enoyl-CoA => (2S,3S)-3-Hydroxy-2-methylbutanoyl-CoA. (2S,3S)-3-Hydroxy-2-methylbutanoyl-CoA <=> 2-Methylbut-2-enoyl-CoA + H2O (R04204, EC 4.2.1.17). Catalysed by enoyl-CoA hydratase: H3309_14785; 3-hydroxyacyl-CoA dehydrogenase / enoyl-CoA hydratase / 3-hydroxybutyryl-CoA epimerase: H3309_07340.
(2S,3S)-3-Hydroxy-2-methylbutanoyl-CoA <=> 2-Methylacetoacetyl-CoA. (2S,3S)-3-Hydroxy-2-methylbutanoyl-CoA + NAD+ <=> 2-Methylacetoacetyl-CoA + NADH + H+ (R04203, EC 1.1.1.35). Catalysed by 3-hydroxyacyl-CoA dehydrogenase / enoyl-CoA hydratase / 3-hydroxybutyryl-CoA epimerase: H3309_07340.
2-Methylacetoacetyl-CoA => Propanoyl-CoA + Acetyl-CoA. Propanoyl-CoA + Acetyl-CoA <=> CoA + 2-Methylacetoacetyl-CoA (R00927, EC 2.3.1.16). Catalysed by acetyl-CoA acyltransferase: H3309_06395, H3309_13580, H3309_16855.
Acetyl-CoA <=> Acetoacetyl-CoA. 2 Acetyl-CoA <=> CoA + Acetoacetyl-CoA (R00238, EC 2.3.1.16, 2.3.1.9). Catalysed by acetyl-CoA C-acetyltransferase: H3309_00290, H3309_07335, H3309_08475, H3309_16270, H3309_16700; acetyl-CoA acyltransferase: H3309_06395, H3309_13580, H3309_16855.
2-Methylpropanoyl-CoA => 2-Methylprop-2-enoyl-CoA. 2-Methylpropanoyl-CoA + Acceptor <=> 2-Methylprop-2-enoyl-CoA + Reduced acceptor (R02661, EC 1.3.8.7). Catalysed by acyl-CoA dehydrogenase: H3309_00170, H3309_06110, H3309_06805, H3309_13585, H3309_13790, H3309_13870.
2-Methylprop-2-enoyl-CoA => (S)-3-Hydroxyisobutyryl-CoA. 2-Methylprop-2-enoyl-CoA + H2O <=> (S)-3-Hydroxyisobutyryl-CoA (R04224, EC 4.2.1.17). Catalysed by enoyl-CoA hydratase: H3309_14785; 3-hydroxyacyl-CoA dehydrogenase / enoyl-CoA hydratase / 3-hydroxybutyryl-CoA epimerase: H3309_07340.
(S)-3-Hydroxyisobutyrate <=> (S)-Methylmalonate semialdehyde. (S)-3-Hydroxyisobutyrate + NAD+ <=> (S)-Methylmalonate semialdehyde + NADH + H+ (R05066, EC 1.1.1.31). Catalysed by 3-hydroxyisobutyrate dehydrogenase: mmsB (H3309_14790).
(S)-Methylmalonate semialdehyde => Methylmalonate. (S)-Methylmalonate semialdehyde + NAD+ + H2O <=> Methylmalonate + NADH + H+ (R03869, EC 1.2.1.3). Catalysed by aldehyde dehydrogenase (NAD+): H3309_11305.
3-Methylcrotonyl-CoA <=> 3-Hydroxyisovaleryl-CoA. 3-Hydroxyisovaleryl-CoA <=> 3-Methylcrotonyl-CoA + H2O (R04137, EC 4.2.1.17). Catalysed by enoyl-CoA hydratase: H3309_14785; 3-hydroxyacyl-CoA dehydrogenase / enoyl-CoA hydratase / 3-hydroxybutyryl-CoA epimerase: H3309_07340.
Acetoacetate <=> Acetoacetyl-CoA. Succinyl-CoA + Acetoacetate <=> Succinate + Acetoacetyl-CoA (R00410, EC 2.8.3.5). Catalysed by 3-oxoacid CoA-transferase subunit A: H3309_09570; 3-oxoacid CoA-transferase subunit B: H3309_09580.
L-Valine <=> 3-Methyl-2-oxobutanoic acid. L-Valine + 2-Oxoglutarate <=> 3-Methyl-2-oxobutanoic acid + L-Glutamate (R01214, EC 2.6.1.42). Catalysed by branched-chain amino acid aminotransferase: H3309_05700.
2-Methyl-3-oxopropanoate => Propanoyl-CoA. 2-Methyl-3-oxopropanoate + CoA + NAD+ <=> Propanoyl-CoA + CO2 + NADH + H+ (R00922, EC 1.2.1.27). Catalysed by malonate-semialdehyde dehydrogenase (acetylating) / methylmalonate-semialdehyde dehydrogenase: H3309_14765.
L-Isoleucine <=> (S)-3-Methyl-2-oxopentanoic acid. L-Isoleucine + 2-Oxoglutarate <=> (S)-3-Methyl-2-oxopentanoic acid + L-Glutamate (R02199, EC 2.6.1.42). Catalysed by branched-chain amino acid aminotransferase: H3309_05700.

## Modules complete in this genome
Propanoyl-CoA metabolism, propanoyl-CoA => succinyl-CoA (M00741)
